Organism: Physcomitrium patens
Source: MapMan bin assignment (PLAZA 5.0)

Genes assigned to this bin (2):
- LOC112274414 (uncharacterized LOC112274414)
- Pp3s48_70

MapMan bin: Protein biosynthesis > translation initiation > Pre-Initiation Complex (PIC) module > eIF3 mRNA-to-PIC binding complex > component eIF3l
Identifier: 17.4.1.3.12
Parent bin: Protein biosynthesis > translation initiation > Pre-Initiation Complex (PIC) module > eIF3 mRNA-to-PIC binding complex
